Fatty acid beta-oxidation in Cicer arietinum

Class: Lipid metabolism. Proteins placed by automatic annotation (unreviewed entries).

Member: enoyl-CoA hydratase (EC 4.2.1.17); 3-hydroxybutyryl-CoA epimerase (EC 5.1.2.3); Delta(3)-Delta(2)-enoyl-CoA isomerase (EC 5.3.3.8). Genes: LOC101509552 (A0A1S2XDY4), LOC101492255 (A0A1S2YQ71), LOC101492731 (A0A1S2Z0T9)
  a (3S)-3-hydroxyacyl-CoA = a (2E)-enoyl-CoA + H2O [RHEA:16105]
  a 4-saturated-(3S)-3-hydroxyacyl-CoA = a (3E)-enoyl-CoA + H2O [RHEA:20724]
  (3S)-3-hydroxybutanoyl-CoA = (3R)-3-hydroxybutanoyl-CoA [RHEA:21760]
  a (3E)-enoyl-CoA = a 4-saturated (2E)-enoyl-CoA [RHEA:45228]
  a (3Z)-enoyl-CoA = a 4-saturated (2E)-enoyl-CoA [RHEA:45900]
Other members. Genes: LOC101506413 (A0A1S2Y0P4)
